L-homocysteine biosynthesis in Dictyobacter alpinus

Class: Amino-acid biosynthesis. Proteins placed by automatic annotation (unreviewed entries).

Sub-pathway: L-homocysteine from S-adenosyl-L-homocysteine
Step 1 of 1: adenosylhomocysteinase (EC 3.13.2.1). Genes: ahcY (KDA_33980, A0A402B971)
  S-adenosyl-L-homocysteine + H2O = L-homocysteine + adenosine [RHEA:21708]
